L-homocysteine biosynthesis in Gordonia polyisoprenivorans VH2

Class: Amino-acid biosynthesis. Proteins placed by automatic annotation (unreviewed entries).

Sub-pathway: L-homocysteine from S-adenosyl-L-homocysteine
Step 1 of 1: adenosylhomocysteinase (EC 3.13.2.1). Genes: ahcY (GPOL_c35000, H6N060)
  S-adenosyl-L-homocysteine + H2O = L-homocysteine + adenosine [RHEA:21708]
